A KEGG organism pathway
Organism: Mycobacterium sp. MCS (Prokaryotes > Bacteria > Actinomycetota > Mycobacterium)
Derived from the reference map by orthology, which does not show that the pathway is active here.

## Reaction sequence 1
Step 1: Acetyl-CoA <=> Acetyl phosphate. Acetyl-CoA + Orthophosphate <=> CoA + Acetyl phosphate (R00230, EC 2.3.1.8). Catalysed by phosphate acetyltransferase: Mmcs_0537.
Step 2: Acetyl phosphate <=> Acetate. ATP + Acetate <=> ADP + Acetyl phosphate (R00315, EC 2.7.2.1). Catalysed by acetate kinase: Mmcs_0538.

## Reaction sequence 2 (genes listed for only part of it)
Step 1: Acetyl-CoA => Pyruvate. 2 Reduced ferredoxin + Acetyl-CoA + CO2 + 2 H+ <=> 2 Oxidized ferredoxin + Pyruvate + CoA (R01196, EC 1.2.7.1, 1.2.7.11). Catalysed by 2-oxoglutarate/2-oxoacid ferredoxin oxidoreductase subunit alpha: Mmcs_3567; 2-oxoglutarate/2-oxoacid ferredoxin oxidoreductase subunit beta: Mmcs_3566; pyruvate-ferredoxin/flavodoxin oxidoreductase: Mmcs_4865. Alternatively: Pyruvate + CoA + Oxidized flavodoxin <=> Acetyl-CoA + CO2 + Reduced flavodoxin (R10866, EC 1.2.8.1). Catalysed by pyruvate-ferredoxin/flavodoxin oxidoreductase: Mmcs_4865.
Step 2: Pyruvate => Phosphoenolpyruvate. ATP + Pyruvate + H2O <=> AMP + Phosphoenolpyruvate + Orthophosphate (R00199, EC 2.7.9.2). Catalysed by pyruvate, water dikinase: Mmcs_3406.
Step 3: Phosphoenolpyruvate => Oxaloacetate. Orthophosphate + Oxaloacetate <=> H2O + Phosphoenolpyruvate + CO2 (R00345, EC 4.1.1.31). Catalysed by phosphoenolpyruvate carboxylase: Mmcs_2408.
- Alternative to steps 2-3: Pyruvate => Oxaloacetate. ATP + Pyruvate + HCO3- <=> ADP + Orthophosphate + Oxaloacetate (R00344, EC 6.4.1.1). Catalysed by pyruvate carboxylase: Mmcs_1943.
Step 4: Oxaloacetate => (S)-Malate. Reaction R00342. No gene is listed for this step.
Step 5: (S)-Malate <=> Fumarate. (S)-Malate <=> Fumarate + H2O (R01082, EC 4.2.1.2). Catalysed by fumarate hydratase, class II: Mmcs_4122.
Step 6: Fumarate <=> Succinate. Quinone + Succinate <=> Hydroquinone + Fumarate (R02164, EC 1.3.5.1). Catalysed by succinate dehydrogenase flavoprotein subunit: Mmcs_0253, Mmcs_1228, Mmcs_1635; succinate dehydrogenase iron-sulfur subunit: Mmcs_0252, Mmcs_1227; succinate dehydrogenase cytochrome b subunit: Mmcs_1230; succinate dehydrogenase membrane anchor subunit: Mmcs_1229.
Step 7: Succinate => Succinyl-CoA. ATP + Succinate + CoA <=> ADP + Orthophosphate + Succinyl-CoA (R00405, EC 6.2.1.5). Catalysed by succinyl-CoA synthetase alpha subunit: Mmcs_4326; succinyl-CoA synthetase beta subunit: Mmcs_4327.
Step 8: Succinyl-CoA => 2-Oxoglutarate. 2 Reduced ferredoxin + Succinyl-CoA + CO2 + 2 H+ <=> 2 Oxidized ferredoxin + 2-Oxoglutarate + CoA (R01197, EC 1.2.7.11, 1.2.7.3). Catalysed by 2-oxoglutarate/2-oxoacid ferredoxin oxidoreductase subunit alpha: Mmcs_3567; 2-oxoglutarate/2-oxoacid ferredoxin oxidoreductase subunit beta: Mmcs_3566.
Step 9: 2-Oxoglutarate => Isocitrate. Isocitrate + NADP+ <=> 2-Oxoglutarate + CO2 + NADPH + H+ (R00267, EC 1.1.1.42). Catalysed by isocitrate dehydrogenase: Mmcs_1209.
Step 10: Isocitrate => cis-Aconitate. Isocitrate <=> cis-Aconitate + H2O (R01900, EC 4.2.1.3). Catalysed by aconitate hydratase: Mmcs_2449.
Step 11: cis-Aconitate => Citrate. Citrate <=> cis-Aconitate + H2O (R01325, EC 4.2.1.3). Catalysed by aconitate hydratase: Mmcs_2449.
Step 12: Citrate => (3S)-Citryl-CoA. Reaction R01322. No gene is listed for this step.
Step 13: (3S)-Citryl-CoA => Oxaloacetate + Acetyl-CoA. Reaction R00354. No gene is listed for this step.

## Further reactions
- Acetyl-CoA => Malonyl-CoA. ATP + Acetyl-CoA + HCO3- <=> ADP + Orthophosphate + Malonyl-CoA (R00742, EC 6.4.1.2). Catalysed by acetyl-CoA carboxylase biotin carboxyl carrier protein: Mmcs_1381.
- (S)-Methylmalonyl-CoA => (R)-Methylmalonyl-CoA. (R)-Methylmalonyl-CoA <=> (S)-Methylmalonyl-CoA (R02765, EC 5.1.99.1). Catalysed by methylmalonyl-CoA/ethylmalonyl-CoA epimerase: Mmcs_3865.
- (R)-Methylmalonyl-CoA <=> Succinyl-CoA (R00833, EC 5.4.99.2). Catalysed by methylmalonyl-CoA mutase: Mmcs_3122, Mmcs_3123; methylmalonyl-CoA mutase, N-terminal domain: Mmcs_3826; methylmalonyl-CoA mutase, C-terminal domain: Mmcs_3825.
- 2-Methylfumaryl-CoA <=> 3-Methylfumaryl-CoA (R09283, EC 5.4.1.3). Catalysed by 2-methylfumaryl-CoA isomerase: Mmcs_1977.
- Acetoacetyl-CoA => Acetyl-CoA. 2 Acetyl-CoA <=> CoA + Acetoacetyl-CoA (R00238, EC 2.3.1.16, 2.3.1.9). Catalysed by acetyl-CoA C-acetyltransferase: Mmcs_0241, Mmcs_1517, Mmcs_1758, Mmcs_1769, Mmcs_1779, Mmcs_2792, Mmcs_3099, Mmcs_3224, Mmcs_3796, Mmcs_3864, Mmcs_4152, Mmcs_4325, Mmcs_4493, Mmcs_4636.
- 10-Formyltetrahydrofolate => 5,10-Methenyltetrahydrofolate. 5,10-Methenyltetrahydrofolate + H2O <=> 10-Formyltetrahydrofolate + H+ (R01655, EC 3.5.4.9). Catalysed by methylenetetrahydrofolate dehydrogenase (NADP+) / methenyltetrahydrofolate cyclohydrolase: Mmcs_1204.
- 5,10-Methenyltetrahydrofolate => 5,10-Methylenetetrahydrofolate. 5,10-Methylenetetrahydrofolate + NADP+ <=> 5,10-Methenyltetrahydrofolate + NADPH (R01220, EC 1.5.1.5). Catalysed by methylenetetrahydrofolate dehydrogenase (NADP+) / methenyltetrahydrofolate cyclohydrolase: Mmcs_1204.
- Acetate => Acetyl-CoA. ATP + Acetate + CoA <=> AMP + Diphosphate + Acetyl-CoA (R00235, EC 6.2.1.1). Catalysed by acetyl-CoA synthetase: Mmcs_4438, Mmcs_4809.

## Compounds on the reference map, across all species
CO2; Pyruvate; Acetyl-CoA; 2-Oxoglutarate; Acetate; Oxaloacetate; Succinate; Glyoxylate; Formate; Phosphoenolpyruvate; Malonyl-CoA; Succinyl-CoA; Propanoyl-CoA; Tetrahydrofolate; Fumarate; 5,10-Methylenetetrahydrofolate; (S)-Malate; Citrate; 3-Oxopropanoate; Acetyl phosphate; Succinate semialdehyde; 10-Formyltetrahydrofolate; CO; HCO3-; Isocitrate; Acetoacetyl-CoA; cis-Aconitate; 5-Methyltetrahydrofolate; 5,10-Methenyltetrahydrofolate; (3S)-Citryl-CoA; (S)-Methylmalonyl-CoA; Crotonoyl-CoA; Propenoyl-CoA; 4-Hydroxybutanoic acid; (3S)-Citramalyl-CoA; 3-Hydroxypropanoate; (S)-3-Hydroxybutanoyl-CoA; (R)-Methylmalonyl-CoA; L-Malyl-CoA; 3-Hydroxypropionyl-CoA; L-erythro-3-Methylmalyl-CoA; 2-Methylfumaryl-CoA; 4-Hydroxybutyryl-CoA; 3-Methylfumaryl-CoA

The pathway described above: Carbon fixation pathways in prokaryotes - Mycobacterium sp. MCS
KEGG pathway mmc00720
Class: Metabolism > Energy metabolism

Carbon fixation is an important pathway for autotrophs living in various environments. Plants and cyanobacteria fix CO2 as organic compounds using solar energy mainly by the reductive pentose phosphate cycle (also called Calvin cycle, Calvin-Benson cycle, or Calvin-Benson-Bassham cycle). There are, at least, five additional carbon fixation pathways known to exist in autotrophic bacteria and archaea, which differ in reducing compounds, energy source, and oxygen sensitivity of enzymes. (i) The reductive citric acid cycle (Arnon-Buchanan cycle) is found in microaerophiles and anaerobes, such as green sulfur bacteria. In one complete turn of this cycle, four molecules of CO2 are fixed by the enzymes that are sensitive to oxygen, resulting in the production of one molecule of oxaloacetate, which is itself an intermediate of the cycle. (ii) The reductive acetyl-CoA pathway (Wood-Ljungdahl pathway) is found in strictly anaerobic bacteria and archaea (Proteobacteria, Planctomycetes, Spirochaetes, and Euryarchaeota), some of which are methane-forming. A bifunctional enzyme, carbon monoxide dehydrogenase/acetyl-CoA synthase, catalyzes the reactions from CO2 to CO and from CO2 to a methyl group, and then to generate acetyl-CoA. (iii) The 3-hydroxypropionate bicycle is found in some green non-sulphur bacteria of the family Chloroflexaceae. In one complete turn of this bicycle, three molecules of bicarbonate are converted into one molecule of pyruvate. In addition, this bicycle provides the secondary benefit of useful intermediates for biosynthesis: acetyl-CoA, glyoxylate, and succinyl-CoA. (iv) The hydroxypropionate-hydroxybutyrate cycle is found in aerobic Crenarchaeota, Acidianus, Metallosphaera, and Sulfolobales. Some of the intermediates and the carboxylation reactions are the same as in the 3-hydroxypropionate bicycle. One complete turn of this cycle generates two molecules of acetyl-CoA, one of which is reutilized in the the cycle and the other is removed for cell material biosynthesis. (v) The dicarboxylate-hydroxybutyrate cycle was named after its intermediates: succinate (a kind of dicarboxylate) and hydroxybutyrate. This cycle has been found only in Ignicoccus hospitals, a strictly anaerobic hyperthermophilic archaea. Recent genome study suggests that this cycle may exist in Desulfurococcales (to which Ignicoccus belongs) and Thermoproteales (a taxon close to the origin of archaea). The first half of the cycle, from acetyl-CoA to succinate-CoA, corresponds to the reductive citric acid cycle and the latter half of the cycle, from succinate-CoA to two molecules of acetyl-CoA, corresponds to the hydroxypropionate-hydroxybutyrate cycle.

## Modules complete in this genome
- Phosphate acetyltransferase-acetate kinase pathway, acetyl-CoA => acetate (M00579)

## Related pathways
- Carbon fixation by Calvin cycle
